# PK06477.1 targets

Organism: Cannabis sativa
Source: PlantRegMap
Method: promoter scan with the factor's binding motif, no further support

Genes with the motif in their promoter (1146):
PK24263.2_4, PK25015.1_3, PK02096.2, PK19357.1_5, PK14906.1_82, PK12140.1_3, PK03388.1, PK24782.1, PK13806.1_3, PK08462.1, PK01641.1_40, PK14906.1_83, PK00925.1, PK10080.3_2, PK17942.1, PK14906.1_15, PK14906.1_61, PK14906.1_78, PK22715.1_2, PK14906.1_85, PK14906.1_144, PK25121.1_8, PK23119.1_3, PK06930.1_4, PK02755.1,
PK00468.2_2, PK11557.1, PK01072.1, PK16931.1, PK21731.1, PK13960.1_5, PK14906.1_29, PK21196.1_3, PK05481.1_2, PK06614.4_45, PK05283.1_3, PK21702.1_2, PK19842.1, PK14906.1_30, PK11783.1, PK16765.1, PK14906.1_65, PK14906.1_125, PK14906.1_21, PK16982.1_2, PK10867.1_3, PK28508.1_2, PK00157.1, PK01971.1, PK15220.1_2,
PK23982.2_3, PK26602.1_26, PK01783.2_2, PK16690.1_2, PK10440.1, PK01641.1_34, PK14906.1_95, PK08117.1, PK20818.1_2, PK00737.1_3, PK19506.1_2, PK07421.1_2, PK01641.1_25, PK06070.1_3, PK15702.1_2, PK02987.2_62, PK00861.3, PK08817.2, PK07790.2, PK27171.1, PK28460.1, PK09933.1_2, PK20218.1_2, PK11416.1_2, PK02987.2_9,
PK00990.1, PK06070.1_2, PK18982.1, PK06248.1_5, PK01641.1_7, PK14906.1_73, PK12140.1, PK25852.1_2, PK21059.2, PK06120.2, PK01928.1, PK18722.1_2, PK26246.1, PK12275.4_5, PK12268.1_4, PK06047.2, PK15335.1, PK16299.1_386, PK08516.1, PK19838.1, PK06614.4_118, PK07237.1_2, PK16982.2, PK06048.3, PK27268.1,
PK16865.1_3, PK01641.1_52, PK09206.1_2, PK03498.1_2, PK02570.2, PK15442.1_2, PK02987.4_69, PK26762.1, PK19012.2_3, PK20032.3, PK23942.1, PK14906.1_8, PK09836.1_3, PK01088.1_2, PK02773.1_2, PK14906.1_124, PK27367.1, PK14906.1_62, PK02361.1_2, PK22108.1, PK23532.1_3, PK06693.2_3, PK14906.1_3, PK08630.2, PK00540.2_2,
PK03325.3, PK13743.2, PK20257.1, PK14052.2, PK12393.1_2, PK26891.1_2, PK18912.1, PK14906.1_60, PK10471.1, PK05917.4, PK16743.1, PK06436.1, PK15680.2, PK02205.1, PK08757.1_2, PK20947.1, PK10426.1_2, PK06177.1, PK06182.1, PK07560.2_2, PK25191.1_3, PK00819.3, PK09382.1_2, PK22415.1, PK16011.1_2,
PK02044.1, PK02278.1, PK16821.1, PK14906.1_18, PK07177.1, PK27383.1, PK22342.1, PK02194.1_7, PK19280.1, PK16727.3_2, PK05611.1, PK28950.1_2, PK20948.1_3, PK22954.1_4, PK03388.2, PK03498.3_2, PK20587.1_2, PK14906.1_117, PK13062.1_2, PK06466.1, PK07010.1_2, PK23132.1, PK13650.1, PK09541.1_2, PK05453.1,
PK20738.1, PK07472.1, PK05535.1_2, PK26220.1, PK20544.1_4, PK14906.1_121, PK01487.1_195, PK13001.1, PK18406.1, PK13985.8, PK00275.5, PK06091.1_3, PK17187.2, PK19168.2_2, PK21728.1_3, PK14906.1_98, PK26159.1, PK10416.2_2, PK27070.1_155, PK20408.1, PK06579.1_2, PK17518.1_13, PK20729.1, PK04560.1, PK14906.1_49,
PK23050.1, PK19088.1, PK16500.3, PK28591.1_2, PK27315.1_2, PK06641.1_3, PK14906.1_47, PK14906.1_134, PK15147.1_3, PK19563.1, PK15720.1, PK17026.2_3, PK28241.1, PK14906.1_16, PK10862.1_4, PK09841.1_2, PK14906.1_94, PK23132.1_2, PK01641.1_20, PK09017.1, PK09564.2, PK18071.1, PK15577.1_2, PK02688.1_2, PK14715.1,
PK26602.1, PK12268.1, PK02282.3, PK05638.1, PK01970.3, PK01509.1, PK04428.1_3, PK29799.1_3, PK13169.1, PK28917.1, PK14906.1_42, PK27757.1, PK09765.3, PK25121.1_4, PK05639.6_2, PK07402.1, PK15679.1, PK14906.1_113, PK05553.1, PK14577.1, PK15442.1, PK16250.2_12, PK01018.1, PK04958.1, PK25015.1,
PK21082.1, PK14906.1_44, PK14906.1_146, PK12849.2_2, PK14906.1_97, PK14906.1_55, PK28975.1, PK01783.2, PK15689.1, PK26417.1, PK04830.1, PK08897.1, PK23765.1, PK14906.1_135, PK27975.1, PK14906.1_64, PK09230.1, PK08563.1, PK01285.1_2, PK27070.1_363, PK05917.2, PK01867.1, PK27757.1_2, PK02449.1_3, PK18001.1,
PK01641.1_16, PK26602.1_18, PK19005.1, PK29172.1_3, PK17796.2, PK27070.1_396, PK02194.1_3, PK22954.2_2, PK21196.1_2, PK26602.1_4, PK24263.1_4, PK17428.1_9, PK14906.1_109, PK29647.1_4, PK06129.2, PK23669.1, PK00737.1, PK20724.1, PK29326.1_2, PK01641.1_46, PK12849.2, PK22185.1_2, PK11322.3_3, PK08976.2, PK01641.1_13,
PK15646.1, PK01641.1_39, PK06614.4_188, PK09467.2_2, PK04485.1, PK06048.2, PK20544.1_2, PK16212.1_2, PK25121.1_2, PK00260.1_43, PK27586.1_2, PK14906.1_2, PK26602.1_23, PK14906.1_32, PK14906.1_14, PK29828.1, PK01641.1_53, PK13840.2, PK14906.1_145, PK26602.1_16, PK13517.1_3, PK24592.1_2, PK05984.4, PK24822.1, PK14906.1_105,
PK27622.1, PK02361.1, PK14129.1, PK26794.1, PK20948.1, PK02019.1_2, PK08124.2, PK14503.2_2, PK13224.1_2, PK14503.2, PK27226.1_2, PK02677.2_150, PK16011.1, PK29420.1_2, PK01641.1_42, PK23164.1_5, PK23738.1_2, PK23188.1, PK13270.2, PK20218.1, PK14906.1_96, PK10426.5, PK19792.1, PK14906.1_11, PK11523.1,
PK01641.1_44, PK14906.1_31, PK09541.1, PK16575.1_3, PK03382.1, PK10556.3, PK01195.1_3, PK04730.2, PK15039.2_2, PK26602.1_7, PK05989.2_2, PK14906.1_139, PK27538.1_2, PK24323.1_6, PK14906.1_132, PK14906.1_123, PK16535.1, PK00702.3, PK08028.1_2, PK16209.1, PK28354.1, PK14577.2, PK21059.1, PK19929.2, PK11835.2,
PK14906.1_91, PK00702.9, PK20916.1, PK14906.1_66, PK16038.1, PK16916.1, PK25121.1_3, PK01148.1_2, PK08321.1_2, PK14906.1_103, PK00565.1, PK07672.1_2, PK11537.1_2, PK26356.1, PK26453.1, PK10363.2_2, PK26602.1_13, PK29362.1_2, PK14906.1_59, PK14906.1_63, PK09467.2_3, PK28484.1, PK04809.1_3, PK09276.1, PK14424.1,
PK04644.1_3, PK14906.1_143, PK14906.1_45, PK06614.4_102, PK14906.1_100, PK05059.2_2, PK00781.1, PK05883.1, PK06066.1_2, PK03195.2_2, PK05714.2, PK01641.1_10, PK02772.1, PK11537.1, PK19666.1, PK01641.1_17, PK10156.1_3, PK25190.1_2, PK26602.1_20, PK14906.1_128, PK03103.1_2, PK01211.5, PK17181.1, PK22715.1, PK02570.1,
PK06047.2_3, PK03826.1_2, PK12304.1_2, PK00561.1_2, PK01037.1_2, PK23581.1_2, PK16761.1, PK21985.1, PK10629.1_2, PK16169.1_2, PK01641.1_27, PK04944.1, PK15572.1, PK27538.1_3, PK14906.1_130, PK06693.1, PK15093.1_2, PK07421.1, PK01641.1_43, PK29101.1_2, PK14906.1_52, PK23669.1_2, PK01641.1_6, PK09230.2, PK15907.1_2,
PK09276.1_2, PK02798.1, PK03851.1_2, PK03914.1, PK01211.5_2, PK15257.1, PK15093.1, PK04080.1, PK14906.1_56, PK02987.4_13, PK08652.1, PK26602.1_21, PK04513.2, PK09743.1_2, PK13985.8_2, PK14906.1_19, PK08223.1, PK14906.1_7, PK09472.1_2, PK12275.4, PK06106.2, PK27070.1_141, PK06896.6, PK06614.4_114, PK11842.1_5,
PK16182.1, PK23982.1_3, PK26602.1_29, PK16937.1, PK01641.1_31, PK01618.4, PK01088.1, PK17476.1_3, PK00929.3, PK16297.1_3, PK08526.1_6, PK13821.1_2, PK04353.1, PK01641.1_29, PK29136.1, PK16966.1, PK08691.1_17, PK11537.2_2, PK14906.1_28, PK26417.1_2, PK21024.1, PK06466.1_2, PK13959.1, PK11416.1, PK01641.1_33,
PK01641.1_36, PK14928.1, PK28998.1, PK14906.1_10, PK00861.3_2, PK25852.1, PK06267.1_3, PK10363.2_3, PK17001.1, PK19019.1, PK03861.13, PK29499.1_2, PK26684.1, PK04353.2, PK29172.1_2, PK00994.1, PK01892.1, PK20948.1_6, PK09609.1_2, PK16299.1_208, PK21857.1_3, PK14906.1_35, PK22538.1_2, PK20948.1_2, PK14052.2_2,
PK14906.1_140, PK26602.1_3, PK14430.1, PK14906.1_86, PK09472.1_3, PK28880.1, PK27035.1, PK01548.1, PK14906.1_67, PK03249.1_2, PK29499.1, PK05364.1, PK14209.1, PK18722.1, PK03552.1, PK22788.1_3, PK10483.1, PK17269.1, PK25223.1, PK02454.2_4, PK14906.1_88, PK03498.2_2, PK24432.1, PK00024.1_2, PK13262.4,
PK15106.1, PK14906.1_36, PK26333.1_2, PK28418.1_24, PK28498.1, PK05411.1, PK11738.1_2, PK18358.1, PK15628.1, PK06120.1, PK08708.1_2, PK01023.10, PK14906.1_72, PK09937.2, PK27291.1, PK08526.1_5, PK03169.1_3, PK08976.1, PK08551.1, PK14906.1_48, PK00929.1, PK26356.1_2, PK29592.1, PK13062.1, PK08007.2,
PK09841.2, PK15186.3_2, PK19995.1, PK11799.1, PK02491.1, PK27554.1, PK20609.1, PK10954.1, PK11133.1, PK04039.1_2, PK13646.1_4, PK10780.1, PK02907.1_2, PK13288.1_2, PK00997.3_2, PK11147.1, PK14906.1_81, PK24100.1_3, PK22093.1, PK06643.2, PK25582.1, PK00737.1_2, PK02987.2_208, PK02648.1, PK07931.2_2,
PK14906.1_101, PK12815.1, PK03374.2_2, PK14278.4_2, PK19693.1, PK01450.1_5, PK14906.1_17, PK16977.1, PK00685.1, PK12275.4_7, PK25799.1, PK10533.2, PK02336.1_2, PK14372.1, PK01641.1_21, PK06896.5, PK22751.1, PK15858.2, PK23435.3, PK09912.2, PK03420.1_3, PK26602.1_12, PK00256.3, PK10526.1_3, PK01612.1,
PK09800.1_3, PK20524.1, PK01253.3, PK17182.2, PK06469.1, PK10533.3, PK24590.1, PK04513.1, PK01641.1_45, PK26715.1, PK09841.3_2, PK14906.1_74, PK26602.1_25, PK26702.1, PK09848.1_2, PK29420.1, PK12375.1, PK13214.2, PK19283.1_2, PK26815.1, PK18433.1, PK18424.1_3, PK13821.1, PK26602.1_11, PK11322.3_2,
PK06159.1, PK28235.1_2, PK14906.1_141, PK04830.1_2, PK14906.1_53, PK25015.1_2, PK14906.1_37, PK02491.1_2, PK19154.1_2, PK14906.1_6, PK21668.1, PK01633.1_7, PK15147.1_2, PK26602.1_5, PK04958.1_2, PK04730.1, PK26116.1, PK08897.1_2, PK00129.1_2, PK28636.1_3, PK14906.1_104, PK10260.1, PK26602.1_8, PK11206.1_8, PK10639.1,
PK20016.1_3, PK13001.1_2, PK28921.1, PK06170.2_3, PK08117.2, PK27044.1, PK23170.1_3, PK17242.1, PK01618.2, PK02044.2, PK06091.1_2, PK09836.1_2, PK28622.1, PK28283.1, PK05470.2, PK02601.3, PK05907.4, PK05963.1_3, PK14906.1_58, PK14906.1_89, PK03325.2_5, PK01970.1_3, PK12304.1_3, PK03075.1, PK05743.1,
PK14906.1_13, PK14919.1, PK04344.1, PK13122.2, PK06047.2_2, PK11842.1_4, PK10765.1_2, PK20948.1_4, PK08289.1_2, PK22056.1_6, PK17453.1, PK05453.1_2, PK14474.1_4, PK00720.2, PK01641.1_41, PK10649.2, PK12165.1, PK19012.2, PK14906.1_114, PK12572.1_5, PK04297.3, PK01488.3_2, PK02366.4_2, PK18066.1_2, PK04553.2,
PK19685.2, PK11906.1_2, PK08022.1, PK22362.1, PK10649.2_2, PK14906.1_41, PK28563.1, PK15165.1_3, PK03930.2, PK00079.2, PK14906.1_110, PK09467.1_3, PK28786.1, PK19168.1_2, PK25640.1, PK06066.1, PK14230.1, PK27750.1_3, PK14906.1_24, PK02766.1, PK08526.1_4, PK14906.1_57, PK10997.3, PK26759.1, PK08066.1_4,
PK26736.1_3, PK14906.1_84, PK00024.1, PK21668.1_2, PK13985.5, PK12393.2_2, PK01604.1_3, PK07215.1, PK14906.1_126, PK14985.1, PK23164.1_4, PK06892.1_3, PK26602.1_27, PK14906.1, PK17856.1, PK06641.1_2, PK26891.1_3, PK01285.1_4, PK01641.1_9, PK22068.1_2, PK19443.1_4, PK10983.4_6, PK12192.1, PK18208.3, PK14906.1_38,
PK11990.1_2, PK07366.1, PK01754.1, PK01401.1, PK14906.1_26, PK05571.1, PK00850.1_5, PK15680.1_2, PK27070.1_306, PK14906.1_118, PK20489.1_4, PK27382.1_3, PK10381.1_3, PK02691.2, PK00468.1_3, PK05989.2, PK11765.1_2, PK11560.2, PK26602.1_15, PK14563.1, PK20308.2, PK12316.1, PK01641.1_11, PK03498.3, PK25187.1,
PK00131.1, PK26602.1_2, PK21857.2_2, PK28370.1, PK00929.2, PK13646.1_3, PK19929.2_2, PK26234.1_2, PK06106.1, PK03195.1_2, PK22749.2_2, PK26602.1_10, PK14863.1, PK26602.1_19, PK27070.1_78, PK01487.1_57, PK07829.1_2, PK14989.1, PK11950.1, PK09841.3, PK06915.1_2, PK13270.2_2, PK19443.1_2, PK15628.3, PK23725.1,
PK06159.2, PK03429.7_2, PK03242.2, PK27367.1_2, PK19964.1_2, PK14906.1_133, PK18424.1, PK14906.1_20, PK14906.1_106, PK13712.1, PK16212.1_3, PK14906.1_54, PK29606.1, PK28235.1, PK14906.1_68, PK25657.1, PK20032.1, PK01474.1, PK01396.1_3, PK01641.1_4, PK12264.2_5, PK00256.4, PK14906.1_51, PK09934.2, PK18424.3_3,
PK26602.1_6, PK16361.1, PK14906.1_127, PK14906.1_4, PK29031.1_2, PK14906.1_39, PK14906.1_77, PK23164.1_2, PK12823.1_2, PK13056.1_3, PK14906.1_111, PK00994.2, PK10363.2, PK21420.4, PK14906.1_23, PK03668.3, PK19346.1_3, PK25172.1, PK25775.1, PK23446.1_3, PK19361.1_3, PK01488.3, PK18705.1_4, PK19154.2_2, PK15158.2,
PK00129.1, PK02987.4_249, PK13204.1, PK14906.1_87, PK07731.1_2, PK01170.1_2, PK16169.3_2, PK20732.1, PK27070.1_166, PK10182.3_2, PK26602.1_17, PK23103.1_2, PK05639.6, PK17173.1_2, PK27093.1_4, PK11727.1, PK22529.3, PK21991.1, PK29606.1_2, PK14906.1_131, PK09467.1_2, PK26220.1_2, PK01641.1_18, PK06248.1, PK19506.1,
PK11206.1_3, PK12503.1_4, PK22250.1_2, PK25657.1_2, PK14906.1_93, PK29462.1_3, PK03017.1, PK26602.1_14, PK05059.2, PK00510.1, PK10440.1_3, PK14906.1_5, PK15947.1, PK14906.1_70, PK01641.1_15, PK15122.1, PK13179.1_2, PK04428.1_2, PK22749.1_4, PK14906.1_9, PK26516.1, PK15577.1, PK02449.1_7, PK14906.1_12, PK17242.1_2,
PK23129.1_3, PK09725.1_3, PK29664.1_2, PK28903.1, PK03511.5, PK14906.1_80, PK17242.1_3, PK23213.1_3, PK05166.2, PK08277.2, PK04675.2, PK12503.1_7, PK16500.1_2, PK28418.1_52, PK27070.1_412, PK02773.1_3, PK27586.1, PK00917.2, PK19166.1, PK05364.2, PK14906.1_107, PK06201.1, PK08534.1, PK04513.3_2, PK00636.1_2,
PK01487.1_791, PK28354.1_2, PK14906.1_116, PK01468.1_5, PK25834.1_65, PK05364.1_2, PK18755.1, PK07455.1_2, PK18424.3_7, PK06436.1_3, PK16182.1_5, PK05969.2, PK06120.1_2, PK23738.1, PK03017.1_2, PK12297.1, PK14474.1, PK14906.1_69, PK26602.1_9, PK21420.1, PK25121.1_7, PK27070.1_101, PK12794.1, PK01641.1_24, PK02065.2,
PK11445.1, PK14906.1_112, PK25469.1, PK14906.1_71, PK06466.1_3, PK14906.1_115, PK12108.1, PK25015.1_4, PK01933.1, PK14906.1_90, PK01468.4, PK24820.1_2, PK17334.1, PK13077.1, PK27093.1_3, PK25640.1_2, PK05328.1, PK14906.1_129, PK17770.1, PK16978.1, PK12823.1, PK06536.1_3, PK14906.1_108, PK04591.2, PK02088.1,
PK08421.1_2, PK04274.1_2, PK14906.1_34, PK04409.1, PK11537.2, PK14906.1_40, PK04513.3_3, PK23532.1_2, PK08844.1_2, PK11281.1_4, PK10246.1_4, PK25114.1, PK17369.2_6, PK27070.1_304, PK13531.1_2, PK29799.1_2, PK12796.1, PK09848.1, PK15847.2_2, PK14906.1_22, PK10629.1, PK13783.1, PK12140.1_4, PK25121.1_6, PK09725.1_4,
PK29462.1_2, PK10862.2_2, PK16212.1_4, PK19792.1_2, PK12762.1_4, PK13747.2, PK11560.3, PK14906.1_27, PK28331.1_4, PK12147.1, PK13224.1, PK22874.1, PK01641.1_30, PK28293.1, PK00647.1, PK27226.1, PK20906.1, PK22512.1, PK14906.1_138, PK03391.3, PK06232.4, PK19815.2, PK19005.1_2, PK21247.1, PK12851.1,
PK00636.1_3, PK10554.3_2, PK20220.1, PK12139.1, PK03972.1, PK20291.1, PK28987.1, PK02380.1, PK14906.1_33, PK23119.1_4, PK14906.1_25, PK22088.2_3, PK05691.1, PK14906.1_92, PK14906.1_142, PK12796.2, PK02065.1, PK01641.1_47, PK18549.1_139, PK00305.1, PK01641.1_12, PK03382.1_2, PK14906.1_136, PK15049.2, PK02691.5,
PK08241.1, PK05500.1, PK14906.1_99, PK19173.3_10, PK16690.1, PK14906.1_102, PK00291.1, PK20724.1_2, PK20738.1_2, PK22250.1, PK28765.1, PK01641.1_37, PK07613.1, PK03715.1_2, PK25121.1_5, PK21463.1_2, PK12815.1_2, PK15746.1_2, PK19964.1, PK27480.1_3, PK26973.1, PK20948.1_5, PK25121.1, PK12132.10, PK02798.1_2,
PK15223.1, PK14906.1_120, PK02689.3, PK29621.1, PK16650.1_2, PK04274.1, PK17518.1_2, PK07280.1, PK03317.1_5, PK14906.1_122, PK23103.1, PK15039.2, PK00291.2, PK01641.1, PK17968.1, PK14906.1_46, PK19418.1_3, PK04805.5, PK10857.1_3, PK14906.1_137, PK14906.1_119, PK14153.1, PK06885.1, PK13056.2_2, PK00510.1_2,
PK27476.1, PK06896.7, PK27028.1, PK28337.1, PK17181.1_2, PK18433.1_2, PK01641.1_14, PK14906.1_50, PK16282.2_2, PK18587.1_20, PK07455.1, PK14906.1_76, PK14906.1_75, PK14906.1_43, PK01531.2_2, PK26602.1_28, PK13573.2, PK11727.1_2, PK06436.1_2, PK28086.1, PK07978.2_4
